Nucleotides and nucleic acids in Cellulophaga baltica 18
Subsystem of EMBL GEMs Cellulophaga baltica 18, a genome-scale metabolic model of Cellulophaga baltica 18. It holds 3 reactions and 3 genes.
The model file names no subsystems; reactions are grouped by the subsystem or pathway that their identifiers have in BiGG, VMH, KEGG or MetaCyc, so a group may be only a fragment of its pathway.

1. Deoxycytidine kinase (ADADir), EC 2.7.1.145, 2.7.1.213, 2.7.1.74
   ATP + Deoxycytidine → ADP + DCMP + H+  (cytosol)
   Genes: M666_RS08115 [WP_024481774_1]

2. Deoxyinosine kinase (DINSK)
   ATP + Deoxyinosine → ADP + DIMP  (cytosol)
   Genes: folK [WP_029447111_1]

3. Phosphoribosylaminoimidazole synthetase (PRAIS_1), EC 6.3.3.1
   ATP + 2-(Formamido)-N1-(5-phospho-D-ribosyl)acetamidine → ADP + 5-amino-1-(5-phospho-D-ribosyl)imidazole + H+ + Phosphate  (cytosol)
   Genes: M666_RS19390 [WP_029445559_1]